# RNA biosynthesis > RNA polymerase I-dependent transcription > TFIf basal transcription factor heterodimer > large subunit

Organism: Amborella trichopoda
Source: MapMan bin assignment (PLAZA 5.0)

Genes assigned to this bin (3):
- ATR0762G049
- ATR0185G001
- ATR0589G117

Identifier: 15.2.5.2
Parent bin: RNA biosynthesis > RNA polymerase I-dependent transcription > TFIf basal transcription factor heterodimer
